A KEGG organism pathway
Organism: Treponema succinifaciens (Prokaryotes > Bacteria > Spirochaetota > Treponema)
Genes are placed on KEGG's reference pathway by orthology. The organism may not use every step.

[Reaction sequence 1 (genes listed for only part of it)]
1) GTP => 2,5-Diamino-6-(5-phospho-D-ribosylamino)pyrimidin-4(3H)-one. GTP + 4 H2O <=> Formate + 2,5-Diamino-6-(5-phospho-D-ribosylamino)pyrimidin-4(3H)-one + 2 Orthophosphate (R00425, EC 3.5.4.25). Catalysed by 3,4-dihydroxy 2-butanone 4-phosphate synthase / GTP cyclohydrolase II: Tresu_1132.
2) 2,5-Diamino-6-(5-phospho-D-ribosylamino)pyrimidin-4(3H)-one => 5-Amino-6-(5'-phosphoribosylamino)uracil. 2,5-Diamino-6-(5-phospho-D-ribosylamino)pyrimidin-4(3H)-one + H2O <=> 5-Amino-6-(5'-phosphoribosylamino)uracil + Ammonia (R03459, EC 3.5.4.26). Catalysed by diaminohydroxyphosphoribosylaminopyrimidine deaminase / 5-amino-6-(5-phosphoribosylamino)uracil reductase: Tresu_1130.
3) 5-Amino-6-(5'-phosphoribosylamino)uracil => 5-Amino-6-(5'-phospho-D-ribitylamino)uracil. 5-Amino-6-(5'-phospho-D-ribitylamino)uracil + NADP+ <=> 5-Amino-6-(5'-phosphoribosylamino)uracil + NADPH + H+ (R03458, EC 1.1.1.193). Catalysed by diaminohydroxyphosphoribosylaminopyrimidine deaminase / 5-amino-6-(5-phosphoribosylamino)uracil reductase: Tresu_1130.
4) 5-Amino-6-(5'-phospho-D-ribitylamino)uracil => 5-Amino-6-(1-D-ribitylamino)uracil. Reaction R07280. No gene is listed for this step.
5) New starting compound: D-Ribulose 5-phosphate => L-3,4-Dihydroxybutan-2-one 4-phosphate. D-Ribulose 5-phosphate <=> L-3,4-Dihydroxybutan-2-one 4-phosphate + Formate (R07281, EC 4.1.99.12). Catalysed by 3,4-dihydroxy 2-butanone 4-phosphate synthase / GTP cyclohydrolase II: Tresu_1132.
6) 5-Amino-6-(1-D-ribitylamino)uracil + L-3,4-Dihydroxybutan-2-one 4-phosphate => 6,7-Dimethyl-8-(D-ribityl)lumazine. 5-Amino-6-(1-D-ribitylamino)uracil + L-3,4-Dihydroxybutan-2-one 4-phosphate <=> 6,7-Dimethyl-8-(D-ribityl)lumazine + 2 H2O + Orthophosphate (R04457, EC 2.5.1.78). Catalysed by 6,7-dimethyl-8-ribityllumazine synthase: Tresu_1133.
7) 6,7-Dimethyl-8-(D-ribityl)lumazine => Riboflavin. 2 6,7-Dimethyl-8-(D-ribityl)lumazine <=> Riboflavin + 5-Amino-6-(1-D-ribitylamino)uracil (R00066, EC 2.5.1.9). Catalysed by riboflavin synthase: Tresu_1131.
8) Riboflavin => FMN. Reaction R00549. No gene is listed for this step.
9) FMN => FAD. Reaction R00161. No gene is listed for this step.

[Further reactions]
2,5-Diamino-6-(5-phospho-D-ribosylamino)pyrimidin-4(3H)-one => 2,5-Diamino-6-(5-phospho-D-ribitylamino)pyrimidin-4(3H)-one. 2,5-Diamino-6-(5-phospho-D-ribosylamino)pyrimidin-4(3H)-one + NADH + H+ <=> 2,5-Diamino-6-(5-phospho-D-ribitylamino)pyrimidin-4(3H)-one + NAD+ (R09375, EC 1.1.1.302). Catalysed by 2,5-diamino-6-(ribosylamino)-4(3H)-pyrimidinone 5'-phosphate reductase: Tresu_0724, Tresu_0791.
2,5-Diamino-6-(5-phospho-D-ribosylamino)pyrimidin-4(3H)-one => 2,5-Diamino-6-(5-phospho-D-ribitylamino)pyrimidin-4(3H)-one. 2,5-Diamino-6-(5-phospho-D-ribosylamino)pyrimidin-4(3H)-one + NADPH + H+ <=> 2,5-Diamino-6-(5-phospho-D-ribitylamino)pyrimidin-4(3H)-one + NADP+ (R09376, EC 1.1.1.302). Catalysed by 2,5-diamino-6-(ribosylamino)-4(3H)-pyrimidinone 5'-phosphate reductase: Tresu_0724, Tresu_0791.
Prenol => Dimethylallyl phosphate. Prenol + ATP <=> Dimethylallyl phosphate + ADP (R12897, EC 2.7.1.-). Catalysed by hydroxyethylthiazole kinase: Tresu_0809.

The pathway described above: Riboflavin metabolism - Treponema succinifaciens
KEGG pathway tsu00740
Class: Metabolism > Metabolism of cofactors and vitamins
